Biotin metabolism in Francisella noatunensis subsp. orientalis (strain Toba 04)
Subsystem of Path2Models BMID000000142311, a genome-scale metabolic model of Francisella noatunensis subsp. orientalis (strain Toba 04). It holds 10 reactions and 10 genes.
The model assigns no subsystems; reactions are grouped by the KEGG pathway of their KEGG reaction, so a group may be only a fragment of its pathway. Arrows are two-way because the pipeline did not curate directions.

reaction | equation | compartment | EC | gene rule | PMID
Biotinyl-5'-AMP:apo-[carboxylase] ligase (AMP-forming) | H(+) + AMP + Holo-[carboxylase] ⇌ biotinyl-5'-AMP + Apo-[carboxylase] | intracellular | 6.3.4.10, 6.3.4.11, 6.3.4.15, 6.3.4.9 | OOM_1146 or OOM_1496 | -
biotin:CoA ligase (AMP-forming) | H(+) + ATP + biotin ⇌ diphosphate(3-) + biotinyl-5'-AMP | intracellular | 6.2.1.11, 6.3.4.10, 6.3.4.11, 6.3.4.15, 6.3.4.9 | OOM_1146 or OOM_1496 | -
3-hydroxyglutaryl-[acp]-methyl-ester:NADP+ oxidoreductase | H(+) + NADPH + 3-Ketoglutaryl-[acp] methyl ester ⇌ NADP(+) + 3-Hydroxyglutaryl-[acp] methyl ester | intracellular | 1.1.1.100 | OOM_0680 or OOM_0818 or OOM_0915 | -
3-hydroxyglutaryl-[acp]-methyl-ester hydro-lyase | H2O + Enoylglutaryl-[acp] methyl ester ⇌ 3-Hydroxyglutaryl-[acp] methyl ester | intracellular | 4.2.1.59 | OOM_0745 | -
glutaryl-[acp]-methyl-ester:NADP+ oxidoreductase | H(+) + NADPH + Enoylglutaryl-[acp] methyl ester ⇌ NADP(+) + Glutaryl-[acp] methyl ester | intracellular | 1.3.1.10 | OOM_1600 | -
glutaryl-[acp]-methyl-ester:malonyl-[acyl-carrier protein] C-acyltransferase (decarboxylating) | CO(2) + holo-[acyl-carrier protein] + 3-Ketopimeloyl-[acp] methyl ester ⇌ carboxyacetyl-[acyl-carrier protein] + Glutaryl-[acp] methyl ester | intracellular | 2.3.1.179, 2.3.1.41 | OOM_0678 or OOM_0681 or OOM_0913 | -
malonyl-[acyl-carrier protein]-methyl-ester:malonyl-[acyl-carrier protein] C-acyltransferase | CO(2) + holo-[acyl-carrier protein] + 3-Ketoglutaryl-[acp] methyl ester ⇌ carboxyacetyl-[acyl-carrier protein] + Malonyl-[acp] methyl ester | intracellular | 2.3.1.179, 2.3.1.41 | OOM_0678 or OOM_0681 or OOM_0913 | -
3-hydroxypimeloyl-[acp]-methyl-ester:NADP+ oxidoreductase | H(+) + NADPH + 3-Ketopimeloyl-[acp] methyl ester ⇌ NADP(+) + 3-Hydroxypimeloyl-[acp] methyl ester | intracellular | 1.1.1.100 | OOM_0680 or OOM_0818 or OOM_0915 | -
3-hydroxypimeloyl-[acp]-methyl-ester hydro-lyase | H2O + Enoylpimeloyl-[acp] methyl ester ⇌ 3-Hydroxypimeloyl-[acp] methyl ester | intracellular | 4.2.1.59 | OOM_0745 | -
pimelyl-[acyl-carrier protein]-methyl-ester:NADP+ oxidoreductase | H(+) + NADPH + Enoylpimeloyl-[acp] methyl ester ⇌ Pimelyl-[acyl-carrier protein] methyl ester + NADP(+) | intracellular | 1.3.1.10 | OOM_1600 | -

Genes: OOM_1146, OOM_1496, OOM_0680, OOM_0818, OOM_0915, OOM_0745, OOM_1600, OOM_0678, OOM_0681, OOM_0913